Pyruvate metabolism in unclassified Coprococcus (metagenomic species pangenome msp_0989)
Subsystem of Gut microbiome atlas model msp_0989, a genome-scale metabolic model of unclassified Coprococcus (metagenomic species pangenome msp_0989). It holds 15 reactions.
The model file names no subsystems; reactions are grouped by the subsystem or pathway that their identifiers have in BiGG, VMH, KEGG or MetaCyc, so a group may be only a fragment of its pathway.

- H2O + NAD + 2-Oxopropanal → NADH + Pyruvate + 2 H+ in the cytosol. Pyruvaldehyde:NAD+ oxidoreductase (EC 1.2.1.22, 1.2.1.23), no gene assigned.
- H2O + ATP + Pyruvate → Phosphate + AMP + Phosphoenolpyruvate + H+ in the cytosol. ATP:pyruvate,water phosphotransferase (EC 2.7.9.2), no gene assigned.
- PPi + AMP + Phosphoenolpyruvate → ATP + Phosphate + Pyruvate + H+ in the cytosol. ATP:pyruvate,orthophosphate phosphotransferase (EC 2.7.9.1), no gene assigned.
- CoA + Pyruvate → Acetyl-CoA + Formate in the cytosol. Acetyl-CoA:formate C-acetyltransferase (EC 2.3.1.54), no gene assigned.
- NAD + L-Malate ⇌ NADH + CO2 + Pyruvate in the cytosol. (S)-Malate:NADP+ oxidoreductase(oxaloacetate-decarboxylating) (EC 1.1.1.38, 1.1.1.39, 1.1.1.40, 4.1.1.3), no gene assigned.
- NADP + L-Malate ⇌ NADPH + CO2 + Pyruvate in the cytosol. (S)-Malate:NADP+ oxidoreductase(oxaloacetate-decarboxylating) (EC 1.1.1.38, 1.1.1.39, 1.1.1.40, 4.1.1.3), no gene assigned.
- NADH + Pyruvate + H+ → NAD + D-Lactate in the cytosol. (R)-Lactate:NAD+ oxidoreductase (EC 1.1.1.28), no gene assigned.
- Phosphoenolpyruvate + NDP → Pyruvate + NTP in the cytosol. NTP:pyruvate O2-phosphotransferase (EC 2.7.1.40), no gene assigned.
- Oxaloacetate + H+ → CO2 + Pyruvate in the cytosol. Oxaloacetate carboxy-lyase (EC 4.1.1.3), no gene assigned.
- CoA + Acetyl adenylate → AMP + Acetyl-CoA in the cytosol. Acetyl adenylate:CoA ligase (AMP-forming) (EC 6.2.1.1), no gene assigned.
- PPi + Acetyl adenylate → ATP + Acetate + H+ in the cytosol. Acetate:CoA ligase (AMP-forming) (EC 6.2.1.1), no gene assigned.
- CO2 + Acetate + 2 H+ + Ferrocytochrome b1 → H2O + Pyruvate + Ferricytochrome b1 in the cytosol. Pyruvate:ferricytochrome-b1 oxidoreductase (EC 1.2.2.2), no gene assigned.
- H2O + Acetylphosphate → Phosphate + Acetate + 2 H+ in the cytosol. Acetyl phosphate phosphohydrolase (EC 3.6.1.7), no gene assigned.
- H2O + NAD + L-Lactaldehyde → NADH + 2 H+ + L-Lactate in the cytosol. (S)-lactaldehyde:NAD+ oxidoreductase (EC 1.2.1.21, 1.2.1.22), no gene assigned.
- H2O + (R)-S-Lactoylglutathione → GSH + H+ + D-Lactate in the cytosol. S-(2-Hydroxyacyl)glutathione hydrolase (EC 3.1.2.6), no gene assigned.